# Protein biosynthesis > ribosome biogenesis > small ribosomal subunit (SSU) > SSU processome > pre-40S ribosomal subunit nuclear assembly > assembly factor (UTP14)

Organism: Oryza sativa Kitaake
Source: MapMan bin assignment (PLAZA 5.0)

Genes assigned to this bin (1):
- OsKitaake03g173400

Identifier: 17.1.3.2.1.11
Parent bin: Protein biosynthesis > ribosome biogenesis > small ribosomal subunit (SSU) > SSU processome > pre-40S ribosomal subunit nuclear assembly
